Pathway: Valine, leucine and isoleucine biosynthesis - Aliarcobacter faecis
KEGG pathway afc00290
Organism: Aliarcobacter faecis (Prokaryotes > Bacteria > Campylobacterota > Aliarcobacter)
The steps and any description are KEGG's general ones. This genome's genes are matched to them by orthology.
Class: Metabolism > Amino acid metabolism

## Valine/isoleucine biosynthesis, pyruvate => valine / 2-oxobutanoate => isoleucine (module M00019, complete in this genome)
1. Pyruvate => (S)-2-Acetolactate. (S)-2-Acetolactate + CO2 <=> 2 Pyruvate (R00226, EC 2.2.1.6). Catalysed by acetolactate synthase I/II/III large subunit: als (AFAEC_0039), ilvI (AFAEC_1278); acetolactate synthase I/III small subunit: ilvH (AFAEC_1277).
2. (S)-2-Acetolactate <=> 3-Hydroxy-3-methyl-2-oxobutanoic acid (R05071, EC 1.1.1.86). Catalysed by ketol-acid reductoisomerase: ilvC (AFAEC_2037).
3. 3-Hydroxy-3-methyl-2-oxobutanoic acid <=> (R)-2,3-Dihydroxy-3-methylbutanoate. (R)-2,3-Dihydroxy-3-methylbutanoate + NADP+ <=> 3-Hydroxy-3-methyl-2-oxobutanoic acid + NADPH + H+ (R04440, EC 1.1.1.86). Catalysed by ketol-acid reductoisomerase: ilvC.
* Alternative to steps 2-3: (S)-2-Acetolactate => (R)-2,3-Dihydroxy-3-methylbutanoate. (R)-2,3-Dihydroxy-3-methylbutanoate + NADP+ <=> (S)-2-Acetolactate + NADPH + H+ (R04439, EC 1.1.1.86). Catalysed by ketol-acid reductoisomerase: ilvC.
4. (R)-2,3-Dihydroxy-3-methylbutanoate => 3-Methyl-2-oxobutanoic acid. (R)-2,3-Dihydroxy-3-methylbutanoate <=> 3-Methyl-2-oxobutanoic acid + H2O (R04441, EC 4.2.1.9). Catalysed by dihydroxy-acid dehydratase: ilvD (AFAEC_0183).
5. 3-Methyl-2-oxobutanoic acid => L-Valine. L-Valine + 2-Oxoglutarate <=> 3-Methyl-2-oxobutanoic acid + L-Glutamate (R01214, EC 2.6.1.42). Catalysed by branched-chain amino acid aminotransferase: ilvE (AFAEC_2184).
6. New starting compound: 2-Oxobutanoate => (S)-2-Aceto-2-hydroxybutanoate. Pyruvate + 2-Oxobutanoate <=> (S)-2-Aceto-2-hydroxybutanoate + CO2 (R08648, EC 2.2.1.6). Catalysed by acetolactate synthase I/II/III large subunit: als, ilvI; acetolactate synthase I/III small subunit: ilvH.
7. (S)-2-Aceto-2-hydroxybutanoate <=> (R)-3-Hydroxy-3-methyl-2-oxopentanoate (R05069, EC 1.1.1.86). Catalysed by ketol-acid reductoisomerase: ilvC.
8. (R)-3-Hydroxy-3-methyl-2-oxopentanoate <=> (R)-2,3-Dihydroxy-3-methylpentanoate. (R)-2,3-Dihydroxy-3-methylpentanoate + NADP+ <=> (R)-3-Hydroxy-3-methyl-2-oxopentanoate + NADPH + H+ (R05068, EC 1.1.1.86). Catalysed by ketol-acid reductoisomerase: ilvC.
9. (R)-2,3-Dihydroxy-3-methylpentanoate => (S)-3-Methyl-2-oxopentanoic acid. (R)-2,3-Dihydroxy-3-methylpentanoate <=> (S)-3-Methyl-2-oxopentanoic acid + H2O (R05070, EC 4.2.1.9). Catalysed by dihydroxy-acid dehydratase: ilvD.
10. (S)-3-Methyl-2-oxopentanoic acid => L-Isoleucine. L-Isoleucine + 2-Oxoglutarate <=> (S)-3-Methyl-2-oxopentanoic acid + L-Glutamate (R02199, EC 2.6.1.42). Catalysed by branched-chain amino acid aminotransferase: ilvE.

## Leucine biosynthesis, 2-oxoisovalerate => 2-oxoisocaproate (module M00432, complete in this genome)
1. 3-Methyl-2-oxobutanoic acid + Acetyl-CoA => alpha-Isopropylmalate. alpha-Isopropylmalate + CoA <=> Acetyl-CoA + 3-Methyl-2-oxobutanoic acid + H2O (R01213, EC 2.3.3.13). Catalysed by 2-isopropylmalate synthase: leuA (AFAEC_0621), leuAII (AFAEC_0693).
2. alpha-Isopropylmalate <=> (2R,3S)-3-Isopropylmalate. alpha-Isopropylmalate <=> 2-Isopropylmaleate + H2O (R03968, EC 4.2.1.33). Catalysed by 3-isopropylmalate/(R)-2-methylmalate dehydratase large subunit: leuC (AFAEC_2113); 3-isopropylmalate/(R)-2-methylmalate dehydratase small subunit: leuD (AFAEC_1012). Then: (2R,3S)-3-Isopropylmalate <=> 2-Isopropylmaleate + H2O (R04001, EC 4.2.1.33). Catalysed by 3-isopropylmalate/(R)-2-methylmalate dehydratase large subunit: leuC; 3-isopropylmalate/(R)-2-methylmalate dehydratase small subunit: leuD.
3. (2R,3S)-3-Isopropylmalate => 4-Methyl-2-oxopentanoate. (2R,3S)-3-Isopropylmalate + NAD+ <=> (2S)-2-Isopropyl-3-oxosuccinate + NADH + H+ (R04426, EC 1.1.1.85). Catalysed by 3-isopropylmalate dehydrogenase: leuB (AFAEC_1013). Then: 4-Methyl-2-oxopentanoate + CO2 <=> (2S)-2-Isopropyl-3-oxosuccinate (R01652). Non-enzymatic.

## Isoleucine biosynthesis, pyruvate => 2-oxobutanoate (module M00535, partly present)
1. Pyruvate => (R)-2-Methylmalate. Reaction R07399. No gene is listed for this step.
2. (R)-2-Methylmalate => 2-Methylmaleate. (R)-2-Methylmalate <=> 2-Methylmaleate + H2O (R03896, EC 4.2.1.35). Catalysed by 3-isopropylmalate/(R)-2-methylmalate dehydratase large subunit: leuC; 3-isopropylmalate/(R)-2-methylmalate dehydratase small subunit: leuD.
3. 2-Methylmaleate => D-erythro-3-Methylmalate. 2-Methylmaleate + H2O <=> D-erythro-3-Methylmalate (R03898, EC 4.2.1.35). Catalysed by 3-isopropylmalate/(R)-2-methylmalate dehydratase large subunit: leuC; 3-isopropylmalate/(R)-2-methylmalate dehydratase small subunit: leuD.
4. D-erythro-3-Methylmalate => 2-Oxobutanoate. 2-Oxobutanoate + CO2 + NADH + H+ <=> D-erythro-3-Methylmalate + NAD+ (R00994, EC 1.1.1.85). Catalysed by 3-isopropylmalate dehydrogenase: leuB.

## Further reactions
* L-Threonine => 2-Oxobutanoate. L-Threonine <=> 2-Oxobutanoate + Ammonia (R00996, EC 4.3.1.19). Catalysed by threonine dehydratase: ilvA (AFAEC_0270).
* L-Leucine <=> 4-Methyl-2-oxopentanoate. L-Leucine + 2-Oxoglutarate <=> 4-Methyl-2-oxopentanoate + L-Glutamate (R01090, EC 2.6.1.42). Catalysed by branched-chain amino acid aminotransferase: ilvE.

## Modules complete in this genome
* Valine/isoleucine biosynthesis, pyruvate => valine / 2-oxobutanoate => isoleucine (M00019)
* Isoleucine biosynthesis, threonine => 2-oxobutanoate => isoleucine (M00570)
* Leucine biosynthesis, 2-oxoisovalerate => 2-oxoisocaproate (M00432)
